L-proline biosynthesis in Helicobacter typhlonius

Class: Amino-acid biosynthesis. Proteins placed by automatic annotation (unreviewed entries).

Sub-pathway: L-glutamate 5-semialdehyde from L-glutamate
Step 1 of 2: glutamate 5-kinase (EC 2.7.2.11). Genes: proB (LS75_000560, A0A099UDS7)
  L-glutamate + ATP = L-glutamyl 5-phosphate + ADP [RHEA:14877]
Step 2 of 2: glutamate-5-semialdehyde dehydrogenase (EC 1.2.1.41). Genes: proA (LS75_001465, A0A099UF82)
  L-glutamate 5-semialdehyde + phosphate + NADP(+) = L-glutamyl 5-phosphate + NADPH + H(+) [RHEA:19541]

Sub-pathway: L-proline from L-glutamate 5-semialdehyde
Step 1 of 1: pyrroline-5-carboxylate reductase (EC 1.5.1.2). Genes: proC (LS75_006960, A0A0S4PY15)
  L-proline + NADP(+) = (S)-1-pyrroline-5-carboxylate + NADPH + 2 H(+) [RHEA:14109]
  L-proline + NAD(+) = (S)-1-pyrroline-5-carboxylate + NADH + 2 H(+) [RHEA:14105]
